One subsystem of Lactobacillus parakefiri strain OG2 (Tjmoutinho/Lactobacillus), a genome-scale metabolic model of Lentilactobacillus parakefiri: 4 reactions and 5 genes.
The model file names no subsystems; reactions are grouped by the subsystem or pathway that their identifiers have in BiGG, VMH, KEGG or MetaCyc, so a group may be only a fragment of its pathway.

reaction | equation | compartment | EC | gene rule | PMID
dTDPglucose 4,6-hydro-lyase | dTDPglucose -> H2O + dTDP-4-oxo-6-deoxy-D-glucose | cytosol | 4.2.1.46 | 152332_._4_._peg_._1126 | -
1D-myo-Inositol 3-phosphate phosphohydrolase | H2O + Inositol 3-phosphate -> Phosphate + L-Inositol | cytosol | 3.1.3.25 | 152332_._4_._peg_._1639 | -
ATP:streptomycin 6-phosphotransferase | ATP + Streptomycin <-> ADP + Streptomycin 6-phosphate | cytosol | 2.7.1.72 | 152332_._4_._peg_._2975 or 152332_._4_._peg_._392 | -
ATP:D-glucose 6-phosphotransferase | ATP + D-Glucose <-> ADP + H+ + D-glucose-6-phosphate | cytosol | 2.7.1.1, 2.7.1.2 | 152332_._4_._peg_._2266 | -

Subsystem: Streptomycin biosynthesis